Organism: Oxyruncus cristatus. Proteins placed by automatic annotation (unreviewed entries).

Sub-pathway: deamido-NAD(+) from nicotinate D-ribonucleotide
Step 1 of 1: nicotinate-nucleotide adenylyltransferase (EC 2.7.7.18); nicotinamide-nucleotide adenylyltransferase (EC 2.7.7.1). Genes: Nmnat1 (OXYCRI_R14084, A0A7L0ZIC8), Nmnat3 (OXYCRI_R01643, A0A7L0ZMD4)
  nicotinate beta-D-ribonucleotide + ATP + H(+) = deamido-NAD(+) + diphosphate [RHEA:22860]
  beta-nicotinamide D-ribonucleotide + ATP + H(+) = diphosphate + NAD(+) [RHEA:21360]

Sub-pathway: nicotinamide D-ribonucleotide from 5-phospho-alpha-D-ribose 1-diphosphate and nicotinamide
Step 1 of 1: nicotinamide phosphoribosyltransferase (EC 2.4.2.12). Genes: Nampt (OXYCRI_R12127, A0A7L1A2J0)
  beta-nicotinamide D-ribonucleotide + diphosphate = 5-phospho-alpha-D-ribose 1-diphosphate + nicotinamide + H(+) [RHEA:16149]

Not placed at a step:
Other members. Genes: Nadsyn1 (OXYCRI_R08788, A0A7L0ZLX4)

Pathway: NAD(+) biosynthesis (cofactor biosynthesis) in Oxyruncus cristatus.
